NAD biosynthesis in Thermoproteus tenax Kra 1

Genome GCF_000253055.1 (Crenarchaeota); 6 of 9 orthologous groups present.

- NadB, Aspartate oxidase (COG0029; EC 1.4.3.16): TTX_RS01485 (WP_014126226.1, 463 aa)
- NadA, Quinolinate synthase (COG0379; EC 2.5.1.72): TTX_RS01490 (WP_014126227.1, 304 aa)
- NadC, Nicotinate-nucleotide pyrophosphorylase (COG0157; EC 2.4.2.19): TTX_RS01280 (WP_014126184.1, 272 aa), TTX_RS01480 (WP_014126225.1, 279 aa)
- PncB, Nicotinate phosphoribosyltransferase (COG1488; EC 6.3.4.21): TTX_RS02430 (WP_014126419.1, 395 aa)
- NadE, NAD+ synthase (COG0171; EC 6.3.1.5): TTX_RS03020 (WP_014126542.1, 281 aa), TTX_RS06140 (WP_014127173.1, 275 aa)
- NadR, Nicotinamide mononucleotide adenylyltransferase (COG1056; EC 2.7.7.1): TTX_RS01785 (WP_014126286.1, 177 aa), TTX_RS07695 (WP_014127478.1, 166 aa)
Not found in this genome: NadD (COG1057), PncC (COG1546), NadR3 (COG3172)
